Organism: Pseudoalteromonas piratica. Proteins placed by automatic annotation (unreviewed entries).

Sub-pathway: 2-oxobutanoate from L-threonine
Step 1 of 1: threonine ammonia-lyase (EC 4.3.1.19). Genes: ilvA (OM33_01710, A0A0A7EBL2)
  L-threonine = 2-oxobutanoate + NH4(+) [RHEA:22108]

Sub-pathway: L-isoleucine from 2-oxobutanoate
Step 1 of 4: acetolactate synthase (EC 2.2.1.6). Genes: OM33_01730 (A0A0A7EBR6), ilvH (OM33_18455, A0A0A7ELW0), OM33_18460 (A0A0A7EM56)
  2 pyruvate + H(+) = (2S)-2-acetolactate + CO2 [RHEA:25249]
Step 2 of 4: ketol-acid reductoisomerase (NADP(+)) (EC 1.1.1.86); ketol-acid reductoisomerase [NAD(P)(+)] (EC 1.1.1.383). Genes: ilvC (OM33_08205, A0A0A7EGG7)
  (2R)-2,3-dihydroxy-3-methylbutanoate + NADP(+) = (2S)-2-acetolactate + NADPH + H(+) [RHEA:22068]
  (2R,3R)-2,3-dihydroxy-3-methylpentanoate + NADP(+) = (S)-2-ethyl-2-hydroxy-3-oxobutanoate + NADPH + H(+) [RHEA:13493]
Step 3 of 4: dihydroxy-acid dehydratase (EC 4.2.1.9). Genes: ilvD (OM33_01715, A0A0A7ED54)
  (2R)-2,3-dihydroxy-3-methylbutanoate = 3-methyl-2-oxobutanoate + H2O [RHEA:24809]
  (2R,3R)-2,3-dihydroxy-3-methylpentanoate = (S)-3-methyl-2-oxopentanoate + H2O [RHEA:27694]
Step 4 of 4: branched-chain-amino-acid transaminase (EC 2.6.1.42). Genes: OM33_18940 (A0A0A7EKU6)
  L-leucine + 2-oxoglutarate = 4-methyl-2-oxopentanoate + L-glutamate [RHEA:18321]
  L-valine + 2-oxoglutarate = 3-methyl-2-oxobutanoate + L-glutamate [RHEA:24813]
  L-isoleucine + 2-oxoglutarate = (S)-3-methyl-2-oxopentanoate + L-glutamate [RHEA:24801]
Step 4 of 4: branched-chain-amino-acid transaminase (EC 2.6.1.42). Genes: ilvE (OM33_01720, A0A0A7ED97)
  L-valine + 2-oxoglutarate = 3-methyl-2-oxobutanoate + L-glutamate [RHEA:24813]
  L-isoleucine + 2-oxoglutarate = (S)-3-methyl-2-oxopentanoate + L-glutamate [RHEA:24801]
  L-leucine + 2-oxoglutarate = 4-methyl-2-oxopentanoate + L-glutamate [RHEA:18321]

Pathway: L-isoleucine biosynthesis (amino-acid biosynthesis) in Pseudoalteromonas piratica.
